Organism: Fistulina hepatica ATCC 64428. Proteins placed by automatic annotation (unreviewed entries).

Other members. Genes: FISHEDRAFT_77219 (A0A0D7A377), FISHEDRAFT_64888 (A0A0D7AGH5), FISHEDRAFT_71516 (A0A0D7AJF3)

Pathway: protein sumoylation (protein modification) in Fistulina hepatica ATCC 64428.
